Organism: Celeribacter persicus. Proteins placed by automatic annotation (unreviewed entries).

Member: acyl phosphate:glycerol-3-phosphate acyltransferase (EC 2.3.1.275). Genes: plsY (C8N42_105182, A0A2T5HPH1)
  an acyl phosphate + sn-glycerol 3-phosphate = a 1-acyl-sn-glycero-3-phosphate + phosphate [RHEA:34075]
Member: phosphate acyltransferase (EC 2.3.1.274). Genes: plsX (C8N42_102183, A0A2T5HUK3)
  a fatty acyl-[ACP] + phosphate = an acyl phosphate + holo-[ACP] [RHEA:42292]

Pathway: phospholipid metabolism (lipid metabolism) in Celeribacter persicus.
